Pathway: RNA polymerase - Pseudolactococcus paracarnosus
KEGG pathway lpaa03020
Organism: Pseudolactococcus paracarnosus (Prokaryotes > Bacteria > Bacilli > Pseudolactococcus)
Projected from a reference pathway through KEGG orthologs, so not all of it need apply to this organism.
Class: Genetic Information Processing > Transcription

Genes:
  BHS01_08915: DNA-directed RNA polymerase subunit beta [K03043; EC 2.7.7.6]
  BHS01_08910: DNA-directed RNA polymerase subunit beta' [K03046; EC 2.7.7.6]
  BHS01_01265: DNA-directed RNA polymerase subunit alpha [K03040; EC 2.7.7.6]
  BHS01_02395: DNA-directed RNA polymerase subunit omega [K03060; EC 2.7.7.6]
  BHS01_02540: DNA-directed RNA polymerase subunit delta [K03048]
